Lipid IV(A) biosynthesis in Microcystis panniformis FACHB-1757

Class: Glycolipid biosynthesis. Proteins placed by automatic annotation (unreviewed entries).

Sub-pathway: lipid IV(A) from (3R)-3-hydroxytetradecanoyl-[acyl-carrier-protein] and UDP-N-acetyl-alpha-D-glucosamine
Step 1 of 6: acyl-[acyl-carrier-protein]--UDP-N-acetylglucosamine O-acyltransferase (EC 2.3.1.129). Genes: lpxA (VL20_5602, A0A0K1S8H0)
  a (3R)-hydroxyacyl-[ACP] + UDP-N-acetyl-alpha-D-glucosamine = a UDP-3-O-[(3R)-3-hydroxyacyl]-N-acetyl-alpha-D-glucosamine + holo-[ACP] [RHEA:67812]
Step 2 of 6: UDP-3-O-acyl-N-acetylglucosamine deacetylase (EC 3.5.1.108). Genes: lpxC (VL20_5060, A0A0K1S7C4)
  a UDP-3-O-[(3R)-3-hydroxyacyl]-N-acetyl-alpha-D-glucosamine + H2O = a UDP-3-O-[(3R)-3-hydroxyacyl]-alpha-D-glucosamine + acetate [RHEA:67816]
